Poly-(R)-3-hydroxybutanoate biosynthesis in Ectothiorhodospira mobilis

Class: Biopolymer metabolism. Proteins placed by automatic annotation (unreviewed entries).

Other members. Genes: SAMN05421721_105143 (A0A1I4QTJ4), SAMN05421721_105142 (A0A1I4QUI2)
